Organism: Chlamydomonas reinhardtii
Source: MapMan bin assignment (PLAZA 5.0)

Molybdopterin sulfurase (1):
CHLRE_02g142351v5

MapMan bin: Coenzyme metabolism > molybdenum cofactor biosynthesis > modification
Identifier: 7.1.4
Parent bin: Coenzyme metabolism > molybdenum cofactor biosynthesis
Child terms with annotated genes: Coenzyme metabolism > molybdenum cofactor biosynthesis > modification > molybdopterin sulfurase (ABA3) (1)
